Glycolysis / Gluconeogenesis - Tetrapisispora phaffii
KEGG pathway tpf00010
Organism: Tetrapisispora phaffii (Eukaryotes > Fungi > Ascomycetes > Saccharomycetes)
Genes are placed on KEGG's reference pathway by orthology. The organism may not use every step.
Class: Metabolism > Carbohydrate metabolism

Glycolysis is the process of converting glucose into pyruvate and generating small amounts of ATP (energy) and NADH (reducing power). It is a central pathway that produces important precursor metabolites: six-carbon compounds of glucose-6P and fructose-6P and three-carbon compounds of glycerone-P, glyceraldehyde-3P, glycerate-3P, phosphoenolpyruvate, and pyruvate. Acetyl-CoA, another important precursor metabolite, is produced by oxidative decarboxylation of pyruvate. When the enzyme genes of this pathway are examined in completely sequenced genomes, the reaction steps of three-carbon compounds from glycerone-P to pyruvate form a conserved core module, which is found in almost all organisms and which sometimes contains operon structures in bacterial genomes. Gluconeogenesis is a synthesis pathway of glucose from noncarbohydrate precursors. It is essentially a reversal of glycolysis with minor variations of alternative paths.

[Glycolysis (Embden-Meyerhof pathway), glucose => pyruvate (module M00001, complete in this genome)]
(1) alpha-D-Glucose => alpha-D-Glucose 6-phosphate. ATP + alpha-D-Glucose <=> ADP + alpha-D-Glucose 6-phosphate (R01786, EC 2.7.1.1). Catalysed by hexokinase: TPHA0B01640 (TPHA_0B01640), TPHA0B04850 (TPHA_0B04850), TPHA0E03770 (TPHA_0E03770), TPHA0G03730 (TPHA_0G03730).
(2) alpha-D-Glucose 6-phosphate <=> D-Fructose 6-phosphate (R13199, EC 5.3.1.9). Catalysed by glucose-6-phosphate isomerase: TPHA0L01710 (TPHA_0L01710).
(3) D-Fructose 6-phosphate => D-Fructose 1,6-bisphosphate. ATP + D-Fructose 6-phosphate <=> ADP + D-Fructose 1,6-bisphosphate (R00756, EC 2.7.1.11). Catalysed by 6-phosphofructokinase 1: TPHA0A05200 (TPHA_0A05200), TPHA0H02160 (TPHA_0H02160).
(4) D-Fructose 1,6-bisphosphate <=> Glycerone phosphate + D-Glyceraldehyde 3-phosphate (R01068, EC 4.1.2.13). Catalysed by fructose-bisphosphate aldolase, class II: TPHA0C02720 (TPHA_0C02720), TPHA0N01360 (TPHA_0N01360).
(5) Glycerone phosphate <=> D-Glyceraldehyde 3-phosphate. D-Glyceraldehyde 3-phosphate <=> Glycerone phosphate (R01015, EC 5.3.1.1). Catalysed by triosephosphate isomerase (TIM): TPHA0M01210 (TPHA_0M01210).
(6) D-Glyceraldehyde 3-phosphate <=> 3-Phospho-D-glyceroyl phosphate. D-Glyceraldehyde 3-phosphate + Orthophosphate + NAD+ <=> 3-Phospho-D-glyceroyl phosphate + NADH + H+ (R01061, EC 1.2.1.12). Catalysed by glyceraldehyde 3-phosphate dehydrogenase (phosphorylating): TPHA0A04720 (TPHA_0A04720).
(7) 3-Phospho-D-glyceroyl phosphate <=> 3-Phospho-D-glycerate. ATP + 3-Phospho-D-glycerate <=> ADP + 3-Phospho-D-glyceroyl phosphate (R01512, EC 2.7.2.3). Catalysed by phosphoglycerate kinase: TPHA0O00990 (TPHA_0O00990).
(8) 3-Phospho-D-glycerate <=> 2-Phospho-D-glycerate. 2-Phospho-D-glycerate <=> 3-Phospho-D-glycerate (R01518, EC 5.4.2.11). Catalysed by 2,3-bisphosphoglycerate-dependent phosphoglycerate mutase: TPHA0E02380 (TPHA_0E02380), TPHA0P00600 (TPHA_0P00600).
(9) 2-Phospho-D-glycerate <=> Phosphoenolpyruvate. 2-Phospho-D-glycerate <=> Phosphoenolpyruvate + H2O (R00658, EC 4.2.1.11). Catalysed by enolase 1/2/3: TPHA0H01210 (TPHA_0H01210).
(10) Phosphoenolpyruvate => Pyruvate. ATP + Pyruvate <=> ADP + Phosphoenolpyruvate (R00200, EC 2.7.1.40). Catalysed by pyruvate kinase: TPHA0H02840 (TPHA_0H02840).

[Gluconeogenesis, oxaloacetate => fructose-6P (module M00003, complete in this genome)]
(1) Oxaloacetate => Phosphoenolpyruvate. ATP + Oxaloacetate <=> ADP + Phosphoenolpyruvate + CO2 (R00341, EC 4.1.1.49). Catalysed by phosphoenolpyruvate carboxykinase (ATP): TPHA0E00170 (TPHA_0E00170).
(2) Phosphoenolpyruvate <=> 2-Phospho-D-glycerate. Reaction R00658 (TPHA0H01210), as in step 9 of module M00001.
(3) 2-Phospho-D-glycerate <=> 3-Phospho-D-glycerate. Reaction R01518 (TPHA0E02380, TPHA0P00600), as in step 8 of module M00001.
(4) 3-Phospho-D-glycerate <=> 3-Phospho-D-glyceroyl phosphate. Reaction R01512 (TPHA0O00990), as in step 7 of module M00001.
(5) 3-Phospho-D-glyceroyl phosphate <=> D-Glyceraldehyde 3-phosphate. Reaction R01061 (TPHA0A04720), as in step 6 of module M00001.
(6) D-Glyceraldehyde 3-phosphate <=> Glycerone phosphate. Reaction R01015 (TPHA0M01210), as in step 5 of module M00001.
(7) Glycerone phosphate + D-Glyceraldehyde 3-phosphate <=> D-Fructose 1,6-bisphosphate. Reaction R01068 (TPHA0C02720, TPHA0N01360), as in step 4 of module M00001.
(8) D-Fructose 1,6-bisphosphate => D-Fructose 6-phosphate. D-Fructose 1,6-bisphosphate + H2O <=> D-Fructose 6-phosphate + Orthophosphate (R00762, EC 3.1.3.11). Catalysed by fructose-1,6-bisphosphatase I: TPHA0B00900 (TPHA_0B00900).

[Pyruvate oxidation, pyruvate => acetyl-CoA (module M00307, complete in this genome)]
(1) Pyruvate + Thiamin diphosphate => 2-(alpha-Hydroxyethyl)thiamine diphosphate. Pyruvate + Thiamin diphosphate <=> 2-(alpha-Hydroxyethyl)thiamine diphosphate + CO2 (R00014, EC 1.2.4.1, 4.1.1.1). Catalysed by pyruvate dehydrogenase E1 component subunit alpha: TPHA0A01890 (TPHA_0A01890); pyruvate dehydrogenase E1 component subunit beta: TPHA0B02640 (TPHA_0B02640); pyruvate decarboxylase: TPHA0G02620 (TPHA_0G02620), TPHA0H00950 (TPHA_0H00950).
(2) 2-(alpha-Hydroxyethyl)thiamine diphosphate + Enzyme N6-(lipoyl)lysine <=> [Dihydrolipoyllysine-residue acetyltransferase] S-acetyldihydrolipoyllysine + Thiamin diphosphate (R03270, EC 1.2.4.1). Catalysed by pyruvate dehydrogenase E1 component subunit alpha: TPHA0A01890; pyruvate dehydrogenase E1 component subunit beta: TPHA0B02640.
(3) [Dihydrolipoyllysine-residue acetyltransferase] S-acetyldihydrolipoyllysine <=> Acetyl-CoA + Enzyme N6-(dihydrolipoyl)lysine. Acetyl-CoA + Enzyme N6-(dihydrolipoyl)lysine <=> CoA + [Dihydrolipoyllysine-residue acetyltransferase] S-acetyldihydrolipoyllysine (R02569, EC 2.3.1.12). Catalysed by pyruvate dehydrogenase E2 component (dihydrolipoyllysine-residue acetyltransferase): TPHA0F01420 (TPHA_0F01420).
  Alternative to steps 1-3: Pyruvate => Acetyl-CoA. Pyruvate + CoA + NAD+ <=> Acetyl-CoA + CO2 + NADH + H+ (R00209, EC 1.2.1.104). Catalysed by pyruvate dehydrogenase E1 component subunit alpha: TPHA0A01890; pyruvate dehydrogenase E1 component subunit beta: TPHA0B02640; dihydrolipoyl dehydrogenase: TPHA0D00520 (TPHA_0D00520); pyruvate dehydrogenase E2 component (dihydrolipoyllysine-residue acetyltransferase): TPHA0F01420.
(4) Enzyme N6-(dihydrolipoyl)lysine <=> Enzyme N6-(lipoyl)lysine. Enzyme N6-(dihydrolipoyl)lysine + NAD+ <=> Enzyme N6-(lipoyl)lysine + NADH + H+ (R07618, EC 1.8.1.4). Catalysed by dihydrolipoyl dehydrogenase: TPHA0D00520.

[Further reactions]
  alpha-D-Glucose <=> beta-D-Glucose (R01602, EC 5.1.3.3). Catalysed by aldose 1-epimerase: TPHA0M00660 (TPHA_0M00660).
  beta-D-Glucose => beta-D-Glucose 6-phosphate. ATP + beta-D-Glucose <=> ADP + beta-D-Glucose 6-phosphate (R01600, EC 2.7.1.1). Catalysed by hexokinase: TPHA0B01640, TPHA0B04850, TPHA0E03770, TPHA0G03730.
  alpha-D-Glucose 6-phosphate <=> beta-D-Glucose 6-phosphate (R02739, EC 5.1.3.15, 5.3.1.9). Catalysed by glucose-6-phosphate 1-epimerase: TPHA0G02530 (TPHA_0G02530), TPHA0G02980 (TPHA_0G02980); glucose-6-phosphate isomerase: TPHA0L01710.
  alpha-D-Glucose 6-phosphate <=> beta-D-Fructose 6-phosphate (R02740, EC 5.3.1.9). Catalysed by glucose-6-phosphate isomerase: TPHA0L01710.
  Acetate => Acetyl-CoA. ATP + Acetate + CoA <=> AMP + Diphosphate + Acetyl-CoA (R00235, EC 6.2.1.1). Catalysed by acetyl-CoA synthetase: TPHA0A01350 (TPHA_0A01350), TPHA0N00220 (TPHA_0N00220).
  2-(alpha-Hydroxyethyl)thiamine diphosphate => Acetaldehyde. Acetaldehyde + Thiamin diphosphate <=> 2-(alpha-Hydroxyethyl)thiamine diphosphate (R00755, EC 4.1.1.1). Catalysed by pyruvate decarboxylase: TPHA0G02620, TPHA0H00950.
  Acetaldehyde <=> Acetate. Acetaldehyde + NAD+ + H2O <=> Acetate + NADH + H+ (R00710, EC 1.2.1.3). Catalysed by aldehyde dehydrogenase (NAD+): TPHA0G02420 (TPHA_0G02420), TPHA0G02875 (TPHA_0G02875), TPHA0N00180 (TPHA_0N00180).
  Ethanol <=> Acetaldehyde. Ethanol + NADP+ <=> Acetaldehyde + NADPH + H+ (R00746, EC 1.1.1.2). Catalysed by alcohol dehydrogenase (NADP+): TPHA0A00140 (TPHA_0A00140), TPHA0F02090 (TPHA_0F02090), TPHA0J00170 (TPHA_0J00170).
  Ethanol <=> Acetaldehyde. Ethanol + NAD+ <=> Acetaldehyde + NADH + H+ (R00754, EC 1.1.1.1). Catalysed by S-(hydroxymethyl)glutathione dehydrogenase / alcohol dehydrogenase: TPHA0F02970 (TPHA_0F02970); alcohol dehydrogenase, propanol-preferring: TPHA0G03210 (TPHA_0G03210), TPHA0M00730 (TPHA_0M00730).
  D-Glucose 1-phosphate <=> alpha-D-Glucose 6-phosphate (R00959, EC 5.4.2.2). Catalysed by phosphoglucomutase: TPHA0G02470 (TPHA_0G02470), TPHA0G02900 (TPHA_0G02900), TPHA0I00250 (TPHA_0I00250).

[Compounds on the reference map, across all species]
Pyruvate; Acetyl-CoA; D-Glucose; Acetate; Oxaloacetate; Thiamin diphosphate; Phosphoenolpyruvate; Acetaldehyde; D-Fructose 6-phosphate; D-Glucose 1-phosphate; Glycerone phosphate; D-Glyceraldehyde 3-phosphate; (S)-Lactate; 3-Phospho-D-glycerate; beta-D-Glucose; 3-Phospho-D-glyceroyl phosphate; alpha-D-Glucose; D-Fructose 1,6-bisphosphate; Ethanol; 2-Phospho-D-glycerate; alpha-D-Glucose 6-phosphate; 2,3-Bisphospho-D-glycerate; beta-D-Glucose 6-phosphate; Salicin; 2-(alpha-Hydroxyethyl)thiamine diphosphate; Arbutin; Arbutin 6-phosphate; Salicin 6-phosphate; Enzyme N6-(lipoyl)lysine; Enzyme N6-(dihydrolipoyl)lysine; [Dihydrolipoyllysine-residue acetyltransferase] S-acetyldihydrolipoyllysine

[Modules complete in this genome]
  Glycolysis, core module involving three-carbon compounds (M00002)
  Gluconeogenesis, oxaloacetate => fructose-6P (M00003)
  Glycolysis (Embden-Meyerhof pathway), glucose => pyruvate (M00001)
  Pyruvate oxidation, pyruvate => acetyl-CoA (M00307)

[Related pathways]
  Citrate cycle (TCA cycle); Pentose phosphate pathway; Starch and sucrose metabolism; Pyruvate metabolism; Propanoate metabolism; Carbon fixation by Calvin cycle
